Organism: Acer truncatum
Source: MapMan bin assignment (PLAZA 5.0)

Genes assigned to this bin (1):
- Atru.chr7.1279

MapMan bin: Chromatin organisation > post-translational histone modification > histone arginine methylation > TDRD3-TOP3B methyl-arginine reader complex > reader component TDRD3
Identifier: 12.3.4.3.1
Parent bin: Chromatin organisation > post-translational histone modification > histone arginine methylation > TDRD3-TOP3B methyl-arginine reader complex
